A KEGG organism pathway
Organism: Dendronephthya gigantea (soft corals) (Eukaryotes > Animals > other Eumetazoa > Cnidarians)
Genes are placed on KEGG's reference pathway by orthology. The organism may not use every step.

[Interactions and regulation (reference wiring, genes placed by orthology)]
- Key: -> activation, -| inhibition, => induced expression, =| repressed expression, --- binding, -+- dissociation, ..> indirect effect, -/- lost interaction, ... state change.
- 114519758 [CASP3] group (114519758 [CASP3], 114524348 [CASP3], 114529411 [CASP3], 114532953 [CASP3]) -> 114522802 [XKR4_6_7]/114534698 [XKR4_6_7]
- 114519758 [CASP3] group -| 114524547 [DRS2]/114521362 [ATP11]
- 114522802 [XKR4_6_7]/114534698 [XKR4_6_7] ... Phosphatidylserine
- Phosphatidylserine --- 114522404 [MFGE8] group (114522404 [MFGE8], 114534848 [MFGE8], 114534880 [MFGE8], 114536698 [MFGE8], 114536748 [MFGE8], 114540127 [MFGE8], 114540128 [MFGE8], 114540135 [MFGE8]); 114530574 [STAB2]
- 114530574 [STAB2] --- 114521712 [GULP1]/114531942 [GULP1]/114543402 [GULP1]
- 114521712 [GULP1]/114531942 [GULP1]/114543402 [GULP1] -> 114519317 [RAC1]/114519335 [RAC1]
- 114519317 [RAC1]/114519335 [RAC1] -> 114527058 [ABCA1]/114536343 [ABCA1]
- 114524547 [DRS2]/114521362 [ATP11] --- 114518446 [TMEM30]
- 114524547 [DRS2]/114521362 [ATP11] ... Phosphatidylserine
- Sphingosine 1-phosphate --- 114521480 [S1PR1]
- 114520331 [ANO4] group (114520331 [ANO4], 114529131 [ANO4], 114539430 [ANO4], 114517983 [ANO7]) ... Phosphatidylserine
- 114534537 [MAP2K1] phosphorylates 114523442 [ERK]/114523572 [ERK]
- 114523442 [ERK]/114523572 [ERK] => 114537549 [PTGS2]; 114520348 [ATP2A] (indirect effect)
- 114537549 [PTGS2] -> Prostaglandin E2 (indirect effect)
- 114520348 [ATP2A] -| 114521004 [CAMK2]/114532440 [CAMK2]/114532872 [CAMK2] (indirect effect)
- 114521004 [CAMK2]/114532440 [CAMK2]/114532872 [CAMK2] phosphorylates 114533504 [P38]/114533506 [P38]
- 114533504 [P38]/114533506 [P38] phosphorylates 114524637 [MAPKAPK2]
- 114524637 [MAPKAPK2] ... 114516532 [ALOX5] group (114516532 [ALOX5], 114516794 [ALOX5], 114521367 [ALOX5], 114521368 [ALOX5], 114527546 [ALOX5], 114529580 [ALOX5], 114531948 [ALOX5], 114541102 [ALOX5]) (phosphorylation)
- 114517907 [CRK]/114524214 [CRK] -> 114516357 [DOCK1] (binding/association)
- 114516357 [DOCK1] -> 114519317 [RAC1]/114519335 [RAC1]
- 114516452 [ELMO1] --- 114516357 [DOCK1]
- 114517567 [RAB5B] --- 114517902 [VPS3] group (114517902 [VPS3], 114531607 [VPS8], 114528584 [VPS11], 114516209 [VPS16], 114523255 [VPS18], 114520453 [VPS33A], 114538221 [VPS33A])
- 114530620 [DUSP2S] -| 114523442 [ERK]/114523572 [ERK]
- NAD+ -> 114530937 [SIRT1]
- 114530937 [SIRT1] -> 114533628 [PBX1]
- 114528584 [VPS11] group (114528584 [VPS11], 114516209 [VPS16], 114523255 [VPS18], 114520453 [VPS33A], 114538221 [VPS33A], 114517801 [VPS39], 114519659 [VPS41]) --- 114521780 [RAB7A]

[Genes]
- 114519758: caspase-3-like [K02187; EC 3.4.22.56]
- 114524348: caspase-3-like [K02187; EC 3.4.22.56]
- 114529411: caspase-3-like isoform X1 [K02187; EC 3.4.22.56]
- 114532953: caspase-3-like [K02187; EC 3.4.22.56]
- 114516655: caspase-7-like [K04397; EC 3.4.22.60]
- 114521785: caspase-3-like [K04397; EC 3.4.22.60]
- 114523052: caspase-3-like isoform X1 [K04397; EC 3.4.22.60]
- 114523154: caspase-3-like isoform X1 [K04397; EC 3.4.22.60]
- 114523840: caspase-7-like [K04397; EC 3.4.22.60]
- 114537594: caspase-7-like isoform X1 [K04397; EC 3.4.22.60]
- 114537596: caspase-7-like [K04397; EC 3.4.22.60]
- 114540174: caspase-7-like isoform X1 [K04397; EC 3.4.22.60]
- 114541744: caspase-9-like [K04397; EC 3.4.22.60]
- 114519611: sphingosine kinase 2-like [K04718; EC 2.7.1.91]
- 114521480: melanopsin-like [K04288]
- 114527058: ATP-binding cassette sub-family A member 1-like [K05641]
- 114536343: ATP-binding cassette sub-family A member 1-like [K05641]
- 114528597: ADAM 17-like protease [K06059; EC 3.4.24.86]
- 114519082: disintegrin and metalloproteinase domain-containing protein 10-like [K06704; EC 3.4.24.81]
- 114522772: disintegrin and metalloproteinase domain-containing protein 10-like [K06704; EC 3.4.24.81]
- 114530322: disintegrin and metalloproteinase domain-containing protein 10-like [K06704; EC 3.4.24.81]
- 114530383: disintegrin and metalloproteinase domain-containing protein 10-like isoform X1 [K06704; EC 3.4.24.81]
- 114536582: disintegrin and metalloproteinase domain-containing protein 10-like [K06704; EC 3.4.24.81]
- 114517745: hypoxia-inducible factor 1-alpha-like isoform X1 [K08268]
- 114522534: aryl hydrocarbon receptor nuclear translocator-like isoform X1 [K09097]
- 114523442: mitogen-activated protein kinase 1-like [K04371; EC 2.7.11.24]
- 114523572: mitogen-activated protein kinase 1-like [K04371; EC 2.7.11.24]
- 114519180: retinoic acid receptor RXR-alpha-B-like isoform X1 [K08524]
- 114522404: lactadherin-like [K17253]
- 114534848: lactadherin-like [K17253]
- 114534880: lactadherin-like [K17253]
- 114536698: lactadherin-like [K17253]
- 114536748: lactadherin-like [K17253]
- 114540127: lactadherin-like [K17253]
- 114540128: lactadherin-like [K17253]
- 114540135: lactadherin-like [K17253]
- 114534537: dual specificity mitogen-activated protein kinase kinase 1-like [K04368; EC 2.7.12.2]
- 114537549: prostaglandin G/H synthase 2-like isoform X1 [K11987; EC 1.14.99.1]
- 114515899: cyclic AMP-responsive element-binding protein 1-like [K05870]
- 114520348: calcium-transporting ATPase sarcoplasmic/endoplasmic reticulum type-like [K05853; EC 7.2.2.10]
- 114521004: calcium/calmodulin-dependent protein kinase type II subunit delta-like isoform X1 [K04515; EC 2.7.11.17]
- 114532440: calcium/calmodulin-dependent protein kinase type II delta chain-like [K04515; EC 2.7.11.17]
- 114532872: calcium/calmodulin-dependent protein kinase type II subunit delta-like isoform X1 [K04515; EC 2.7.11.17]
- 114533504: mitogen-activated protein kinase 14-like [K04441; EC 2.7.11.24]
- 114533506: mitogen-activated protein kinase 14-like [K04441; EC 2.7.11.24]
- 114524637: MAP kinase-activated protein kinase 2-like [K04443; EC 2.7.11.1]
- 114516532: arachidonate 5-lipoxygenase-like [K00461; EC 1.13.11.34]
- 114516794: arachidonate 5-lipoxygenase-like [K00461; EC 1.13.11.34]
- 114521367: allene oxide synthase-lipoxygenase protein-like [K00461; EC 1.13.11.34]
- 114521368: allene oxide synthase-lipoxygenase protein-like [K00461; EC 1.13.11.34]
- 114527546: arachidonate 5-lipoxygenase-like [K00461; EC 1.13.11.34]
- 114529580: allene oxide synthase-lipoxygenase protein-like [K00461; EC 1.13.11.34]
- 114531948: allene oxide synthase-lipoxygenase protein-like [K00461; EC 1.13.11.34]
- 114541102: allene oxide synthase-lipoxygenase protein-like [K00461; EC 1.13.11.34]
- 114530620: dual specificity protein phosphatase 7-like [K04459; EC 3.1.3.16, 3.1.3.48]
- 114520331: anoctamin-4-like [K19499]
- 114529131: anoctamin-4-like [K19499]
- 114539430: anoctamin-4-like isoform X1 [K19499]
- 114517983: anoctamin-7-like isoform X1 [K19501]
- 114522802: uncharacterized protein LOC114522802 [K26811]
- 114534698: uncharacterized protein LOC114534698 [K26811]
- 114524547: phospholipid-transporting ATPase IA-like isoform X1 [K14802; EC 7.6.2.1]
- 114521362: probable phospholipid-transporting ATPase IF isoform X1 [K26934; EC 7.6.2.1]
- 114518446: cell cycle control protein 50A-like isoform X1 [K26935]
- 114530574: stabilin-2-like isoform X1 [K19013]
- 114517907: adapter molecule crk-like [K04438]
- 114524214: adapter molecule Crk-like [K04438]
- 114516452: engulfment and cell motility protein 1-like [K12366]
- 114516357: dedicator of cytokinesis protein 1-like [K13708]
- 114519317: ras-related C3 botulinum toxin substrate 1 [K04392]
- 114519335: ras-related C3 botulinum toxin substrate 1-like isoform X1 [K04392]
- 114516049: disintegrin and metalloproteinase domain-containing protein 9-like isoform X1 [K06834; EC 3.4.24.-]
- 114527247: calreticulin-like [K08057]
- 114521712: PTB domain-containing engulfment adapter protein 1-like [K23285]
- 114531942: uncharacterized protein LOC114531942 [K23285]
- 114543402: uncharacterized protein LOC114543402 [K23285]
- 114517567: ras-related protein Rab-5C-like [K07888, K07889]
- 114517902: transforming growth factor-beta receptor-associated protein 1 homolog [K20177]
- 114531607: vacuolar protein sorting-associated protein 8 homolog [K20178]
- 114528584: vacuolar protein sorting-associated protein 11 homolog [K20179]
- 114516209: vacuolar protein sorting-associated protein 16 homolog [K20180]
- 114523255: vacuolar protein sorting-associated protein 18 homolog [K20181]
- 114520453: vacuolar protein sorting-associated protein 33A-like [K20182]
- 114538221: vacuolar protein sorting-associated protein 33A-like [K20182]
- 114518903: ras-related protein Rab-14 [K07881]
- 114517801: vam6/Vps39-like protein [K20183]
- 114519659: vacuolar protein sorting-associated protein 41 homolog [K20184]
- 114521780: ras-related protein rab7 [K07897; EC 3.6.5.2]
- 114535051: ornithine decarboxylase-like [K01581; EC 4.1.1.17]
- 114525287: carnitine O-palmitoyltransferase 1, liver isoform-like [K08765; EC 2.3.1.21]
- 114531720: carnitine O-palmitoyltransferase 1, liver isoform-like [K08765; EC 2.3.1.21]
- 114532653: cytochrome b-c1 complex subunit Rieske, mitochondrial-like [K00411; EC 7.1.1.8]
- 114530937: NAD-dependent protein deacetylase sirtuin-1-like [K11411; EC 2.3.1.286]
- 114533628: pre-B-cell leukemia transcription factor 1-like [K09355]
- 114520869: lysosomal acid lipase/cholesteryl ester hydrolase-like [K01052; EC 3.1.1.13]
- 114521133: lysosomal acid lipase/cholesteryl ester hydrolase-like [K01052; EC 3.1.1.13]
- 114532863: lysosomal acid lipase/cholesteryl ester hydrolase-like [K01052; EC 3.1.1.13]
- 114532641: group XV phospholipase A2-like [K06129; EC 3.1.1.5]
- 114520406: solute carrier family 2, facilitated glucose transporter member 1-like [K07299]
- 114518227: tyrosine-protein phosphatase non-receptor type 11-like [K07293; EC 3.1.3.48]

This pathway is Efferocytosis - Dendronephthya gigantea (soft corals).
KEGG pathway dgt04148
Class: Cellular Processes > Transport and catabolism
